Pathway: Butanoate metabolism - Xanthomonas cucurbitae
KEGG pathway xcz00650
Organism: Xanthomonas cucurbitae (Prokaryotes > Bacteria > other Gammaproteobacteria > Xanthomonas)
The steps and any description are KEGG's general ones. This genome's genes are matched to them by orthology.
Only part of this genome's gene assignments is listed here.
Class: Metabolism > Carbohydrate metabolism

[Ketone body biosynthesis, acetyl-CoA => acetoacetate/3-hydroxybutyrate/acetone (module M00088, partly present)]
(1) Acetyl-CoA <=> Acetoacetyl-CoA. 2 Acetyl-CoA <=> CoA + Acetoacetyl-CoA (R00238, EC 2.3.1.9). Catalysed by acetyl-CoA C-acetyltransferase: EBN15_05650, EBN15_19190.
(2) Acetoacetyl-CoA + Acetyl-CoA => (S)-3-Hydroxy-3-methylglutaryl-CoA. Reaction R01978.
(3) (S)-3-Hydroxy-3-methylglutaryl-CoA => Acetoacetate + Acetyl-CoA. (S)-3-Hydroxy-3-methylglutaryl-CoA <=> Acetyl-CoA + Acetoacetate (R01360, EC 4.1.3.4). Catalysed by hydroxymethylglutaryl-CoA lyase: EBN15_07915.
(4) Acetoacetate <=> (R)-3-Hydroxybutanoate. (R)-3-Hydroxybutanoate + NAD+ <=> Acetoacetate + NADH + H+ (R01361, EC 1.1.1.30). Catalysed by 3-hydroxybutyrate dehydrogenase: EBN15_10970.
(5) From the product of step 3: Acetoacetate => Acetone. Reaction R01366.

[Further reactions]
  Succinate semialdehyde => Succinate. Succinate semialdehyde + NAD+ + H2O <=> Succinate + NADH + H+ (R00713, EC 1.2.1.16). Catalysed by succinate-semialdehyde dehydrogenase / glutarate-semialdehyde dehydrogenase: EBN15_14925.
  Succinate semialdehyde => Succinate. Succinate semialdehyde + NADP+ + H2O <=> Succinate + NADPH + H+ (R00714, EC 1.2.1.16, 1.2.1.79). Catalysed by succinate-semialdehyde dehydrogenase / glutarate-semialdehyde dehydrogenase: EBN15_14925.
  Acetoacetate <=> Acetoacetyl-CoA. Succinyl-CoA + Acetoacetate <=> Succinate + Acetoacetyl-CoA (R00410, EC 2.8.3.5). Catalysed by 3-oxoacid CoA-transferase subunit A: EBN15_02480; 3-oxoacid CoA-transferase subunit B: EBN15_02485.
  Succinate <=> Fumarate. Quinone + Succinate <=> Hydroquinone + Fumarate (R02164, EC 1.3.5.1). Catalysed by succinate dehydrogenase flavoprotein subunit: EBN15_11135; succinate dehydrogenase iron-sulfur subunit: EBN15_11140; succinate dehydrogenase cytochrome b subunit: sdhC (EBN15_11125); succinate dehydrogenase membrane anchor subunit: sdhD (EBN15_11130).
  Pyruvate => (S)-2-Acetolactate. (S)-2-Acetolactate + CO2 <=> 2 Pyruvate (R00226, EC 2.2.1.6). Catalysed by acetolactate synthase I/II/III large subunit: EBN15_15430; acetolactate synthase II small subunit: EBN15_15435.
  Crotonoyl-CoA => Butanoyl-CoA. Butanoyl-CoA + NAD+ <=> Crotonoyl-CoA + NADH + H+ (R01171, EC 1.3.1.44). Catalysed by enoyl-[acyl-carrier protein] reductase / trans-2-enoyl-CoA reductase (NAD+): EBN15_01030.
  Crotonoyl-CoA <=> (S)-3-Hydroxybutanoyl-CoA. (S)-3-Hydroxybutanoyl-CoA <=> Crotonoyl-CoA + H2O (R03026, EC 4.2.1.17). Catalysed by 3-hydroxyacyl-CoA dehydrogenase / enoyl-CoA hydratase / 3-hydroxybutyryl-CoA epimerase: EBN15_05490.
  (S)-3-Hydroxybutanoyl-CoA <=> Acetoacetyl-CoA. (S)-3-Hydroxybutanoyl-CoA + NAD+ <=> Acetoacetyl-CoA + NADH + H+ (R01975, EC 1.1.1.35). Catalysed by 3-hydroxyacyl-CoA dehydrogenase / enoyl-CoA hydratase / 3-hydroxybutyryl-CoA epimerase: EBN15_05490; 3-hydroxyacyl-CoA dehydrogenase: EBN15_11460.
  (S)-3-Hydroxybutanoyl-CoA <=> (R)-3-Hydroxybutanoyl-CoA (R03276, EC 5.1.2.3). Catalysed by 3-hydroxyacyl-CoA dehydrogenase / enoyl-CoA hydratase / 3-hydroxybutyryl-CoA epimerase: EBN15_05490.
  (R)-3-Hydroxybutanoyl-CoA <=> Acetoacetyl-CoA. (R)-3-Hydroxybutanoyl-CoA + NADP+ <=> Acetoacetyl-CoA + NADPH + H+ (R01977, EC 1.1.1.36). Catalysed by acetoacetyl-CoA reductase: EBN15_10360, phbB (EBN15_15590).
  (R)-3-Hydroxybutanoyl-CoA <=> Poly-beta-hydroxybutyrate. n (R)-3-Hydroxybutanoyl-CoA <=> Poly-beta-hydroxybutyrate + n CoA (R04254, EC 2.3.1.304). Catalysed by poly[(R)-3-hydroxyalkanoate] polymerase subunit PhaC: phaC (EBN15_10985); poly[(R)-3-hydroxyalkanoate] polymerase subunit PhaE: phaE (EBN15_10980).
  Poly-beta-hydroxybutyrate <=> (R)-3-((R)-3-Hydroxybutanoyloxy)butanoate. Poly-beta-hydroxybutyrate + H2O <=> Poly[(R)-3-hydroxybutanoate]x + (R)-3-((R)-3-Hydroxybutanoyloxy)butanoate (R05118, EC 3.1.1.75). Catalysed by poly(3-hydroxybutyrate) depolymerase: phaZ (EBN15_05870).
  2-Hydroxyglutarate <=> 2-Hydroxyglutaryl-CoA. Acetyl-CoA + 2-Hydroxyglutarate <=> Acetate + 2-Hydroxyglutaryl-CoA (R04000, EC 2.8.3.12). Catalysed by glutaconate CoA-transferase, subunit A: EBN15_01820; glutaconate CoA-transferase, subunit B: EBN15_01825.
